Organism: Schrenkiella parvula
Source: MapMan bin assignment (PLAZA 5.0)

Genes assigned to this bin (1):
- Sp5g13510

MapMan bin: RNA processing > organelle machinery > RNA modification > C-to-U RNA editing > PPR-type RNA editing factor activities > RNA editing factor (MEF32)
Identifier: 16.11.3.3.4.29
Parent bin: RNA processing > organelle machinery > RNA modification > C-to-U RNA editing > PPR-type RNA editing factor activities
